Amino sugar and nucleotide sugar metabolism in Synergistetes bacterium SGP1
Subsystem of Path2Models BMID000000142730, a genome-scale metabolic model of Synergistetes bacterium SGP1. It holds 15 reactions and 12 genes.
The model assigns no subsystems; reactions are grouped by the KEGG pathway of their KEGG reaction, so a group may be only a fragment of its pathway. Arrows are two-way because the pipeline did not curate directions.

- beta-D-fructofuranose 6-phosphate(2-) ⇌ alpha-D-glucose 6-phosphate(2-) in the intracellular. alpha-D-Glucose 6-phosphate ketol-isomerase (EC 5.3.1.9), encoded by SY1_12720.
- alpha-D-glucose 6-phosphate(2-) ⇌ alpha-D-glucose 1-phosphate(2-) in the intracellular. alpha-D-Glucose 1-phosphate 1,6-phosphomutase (EC 5.4.2.10, 5.4.2.2, 5.4.2.5, 5.4.2.6, 5.4.2.8), encoded by SY1_23220.
- H(+) + alpha-D-glucose 6-phosphate(2-) + ADP ⇌ ATP + alpha-D-glucose in the intracellular. ATP:alpha-D-glucose 6-phosphotransferase (EC 2.7.1.1, 2.7.1.2), encoded by SY1_10090.
- an oligophosphate + alpha-D-glucose ⇌ an oligophosphate + alpha-D-glucose 6-phosphate(2-) in the intracellular. Polyphosphate:D-glucose 6-phosphotransferase (EC 2.7.1.63), encoded by SY1_10090.
- H2O + UDP-D-glucose(2-) + 2 NAD(+) ⇌ 3 H(+) + 2 NADH(2-) + UDP-alpha-D-glucuronate(3-) in the intracellular. UDP-glucose:NAD+ 6-oxidoreductase (EC 1.1.1.22), encoded by SY1_10660.
- beta-D-fructofuranose 6-phosphate(2-) ⇌ D-mannopyranose 6-phosphate(2-) in the intracellular. D-mannose-6-phosphate aldose-ketose-isomerase (EC 5.3.1.8), encoded by SY1_15260.
- alpha-D-mannose 1-phosphate(2-) ⇌ D-mannopyranose 6-phosphate(2-) in the intracellular. D-mannose 6-phosphate 1,6-phosphomutase (EC 5.4.2.8), encoded by SY1_23220.
- H(+) + GDP-4-dehydro-6-deoxy-alpha-D-mannose(2-) + NADPH ⇌ GDP-beta-L-fucose(2-) + NADP(+) in the intracellular. GDP-L-fucose:NADP+ 4-oxidoreductase (3,5-epimerizing) (EC 1.1.1.271), encoded by SY1_21620.
- H2O + GDP-4-dehydro-6-deoxy-alpha-D-mannose(2-) ⇌ GDP-alpha-D-mannose in the intracellular. GDP-mannose 4,6-hydro-lyase (GDP-4-dehydro-6-deoxy-D-mannose-forming) (EC 4.2.1.47), encoded by SY1_21610.
- UDP-D-glucose(2-) ⇌ UDP-alpha-D-galactose in the intracellular. UDP-glucose 4-epimerase (EC 5.1.3.2), encoded by SY1_04320.
- H(+) + alpha-D-galactose 1-phosphate(2-) + ADP ⇌ ATP + D-galactopyranose in the intracellular. ATP:D-galactose 1-phosphotransferase (EC 2.7.1.6), encoded by SY1_04310.
- H2O + UDP-N-acetyl-alpha-D-glucosamine(2-) ⇌ H(+) + UDP + N-acetyl-alpha-D-mannosamine in the intracellular. UDP-N-acetyl-D-glucosamine 2-epimerase (EC 3.2.1.-, 3.2.1.183, 5.1.3.14), encoded by SY1_11180.
- alpha-D-glucosamine 1-phosphate(1-) ⇌ 2-ammonio-2-deoxy-D-glucopyranose 6-phosphate(1-) in the intracellular. D-Glucosamine 1-phosphate 1,6-phosphomutase (EC 5.4.2.10, 5.4.2.2), encoded by SY1_21050.
- UDP-N-acetyl-alpha-D-glucosamine(2-) ⇌ UDP-N-acetyl-alpha-D-mannosamine in the intracellular. UDP-N-acetyl-D-glucosamine 2-epimerase (EC 5.1.3.14), encoded by SY1_11180.
- UDP-N-acetyl-alpha-D-glucosamine(2-) + phosphoenolpyruvate ⇌ UDP-N-acetyl-3-O-(1-carboxylatovinyl)-alpha-D-glucosamine + phosphate in the intracellular. Phosphoenolpyruvate:UDP-N-acetyl-D-glucosamine 1-carboxyvinyl-transferase (EC 2.5.1.7), encoded by SY1_11190.

Genes: SY1_12720, SY1_23220, SY1_10090, SY1_10660, SY1_15260, SY1_21620, SY1_21610, SY1_04320, SY1_04310, SY1_11180, SY1_21050, SY1_11190